Ubiquinone biosynthesis in Sphingopyxis terrae subsp. ummariensis

Class: Cofactor biosynthesis. Proteins placed by automatic annotation (unreviewed entries).

Member: 4-hydroxybenzoate polyprenyltransferase (EC 2.5.1.39). Genes: ubiA (SAMN06295984_2716, A0A1Y6FRL6)
  all-trans-octaprenyl diphosphate + 4-hydroxybenzoate = 4-hydroxy-3-(all-trans-octaprenyl)benzoate + diphosphate [RHEA:27782]
Member: 2-methoxy-6-polyprenyl-1,4-benzoquinol methylase (EC 2.1.1.201); demethylmenaquinone methyltransferase (EC 2.1.1.163). Genes: ubiE (SAMN06295984_2638, A0A1Y6FQI0)
  a 2-methoxy-6-(all-trans-polyprenyl)benzene-1,4-diol + S-adenosyl-L-methionine = a 5-methoxy-2-methyl-3-(all-trans-polyprenyl)benzene-1,4-diol + S-adenosyl-L-homocysteine + H(+) [RHEA:28286]
  a 2-demethylmenaquinol + S-adenosyl-L-methionine = a menaquinol + S-adenosyl-L-homocysteine + H(+) [RHEA:42640]
Member: 3-demethylubiquinol 3-O-methyltransferase (EC 2.1.1.64); 2-polyprenyl-6-hydroxyphenol methylase (EC 2.1.1.222). Genes: ubiG (SAMN06295984_0952, A0A1Y6ENC0)
  a 3-demethylubiquinol + S-adenosyl-L-methionine = a ubiquinol + S-adenosyl-L-homocysteine + H(+) [RHEA:44380]
  a 3-(all-trans-polyprenyl)benzene-1,2-diol + S-adenosyl-L-methionine = a 2-methoxy-6-(all-trans-polyprenyl)phenol + S-adenosyl-L-homocysteine + H(+) [RHEA:31411]
Member: 3-demethoxyubiquinol 3-hydroxylase (EC 1.14.99.60). Genes: coq7 (SAMN06295984_2217, A0A1Y6FUF4)
  a 5-methoxy-2-methyl-3-(all-trans-polyprenyl)benzene-1,4-diol + AH2 + O2 = a 3-demethylubiquinol + A + H2O [RHEA:50908]
Other members. Genes: SAMN06295984_0631 (A0A1Y6EKZ5), SAMN06295984_2684 (A0A1Y6FQX0), SAMN06295984_2639 (A0A1Y6FQZ6)
